Lanosterol biosynthesis in Sakesphorus luctuosus

Class: Terpene metabolism. Proteins placed by automatic annotation (unreviewed entries).

Sub-pathway: lanosterol from farnesyl diphosphate
Step 1 of 3: squalene synthase (EC 2.5.1.21). Genes: Fdft1 (SAKLUC_R12223, A0A7K8Z9A9)
  2 (2E,6E)-farnesyl diphosphate + NADH + H(+) = squalene + 2 diphosphate + NAD(+) [RHEA:32299]
  2 (2E,6E)-farnesyl diphosphate + NADPH + H(+) = squalene + 2 diphosphate + NADP(+) [RHEA:32295]
  presqualene diphosphate + NADPH + H(+) = squalene + diphosphate + NADP(+) [RHEA:22232]
  presqualene diphosphate + NADH + H(+) = squalene + diphosphate + NAD(+) [RHEA:22228]
  2 (2E,6E)-farnesyl diphosphate = presqualene diphosphate + diphosphate [RHEA:22672]
Step 2 of 3: squalene monooxygenase (EC 1.14.14.17). Genes: Sqle (SAKLUC_R00647, A0A7K8YLX5)
  squalene + reduced [NADPH--hemoprotein reductase] + O2 = (S)-2,3-epoxysqualene + oxidized [NADPH--hemoprotein reductase] + H2O + H(+) [RHEA:25282]
